L-methionine biosynthesis via salvage pathway in Desulfurispirillum indicum S5

Class: Amino-acid biosynthesis. Proteins placed by automatic annotation (unreviewed entries).

Sub-pathway: S-methyl-5-thio-alpha-D-ribose 1-phosphate from S-methyl-5'-thioadenosine (phosphorylase route)
Step 1 of 1: S-methyl-5'-thioadenosine phosphorylase (EC 2.4.2.28). Genes: mtnP (Selin_0052, E6W4T3)
  S-methyl-5'-thioadenosine + phosphate = 5-(methylsulfanyl)-alpha-D-ribose 1-phosphate + adenine [RHEA:11852]

Sub-pathway: L-methionine from S-methyl-5-thio-alpha-D-ribose 1-phosphate
Step 1 of 6: S-methyl-5-thioribose-1-phosphate isomerase (EC 5.3.1.23). Genes: mtnA (Selin_0147, E6W5H4)
  5-(methylsulfanyl)-alpha-D-ribose 1-phosphate = 5-(methylsulfanyl)-D-ribulose 1-phosphate [RHEA:19989]
